Solute transport > primary active transport > ABC superfamily > ABC2 family > subfamily ABCA transporter
Lotus japonicus, MapMan bin assignment (PLAZA 5.0)

Identifier: 24.1.3.2.1
Parent bin: Solute transport > primary active transport > ABC superfamily > ABC2 family

Genes assigned to this bin (7):
- Lj1g0005409
- Lj1g0007780
- Lj1g0009392
- Lj1g0016230
- Lj1g0024986
- Lj4g0017083
- Lj4g0020398
